Fatty acid beta-oxidation in Macrobrachium nipponense

Class: Lipid metabolism. Proteins placed by automatic annotation (unreviewed entries).

Other members. Genes: A0A140AZ34
